# Bacterial secretion system - Thermanaerovibrio acidaminovorans
KEGG pathway tai03070
Organism: Thermanaerovibrio acidaminovorans (Prokaryotes > Bacteria > Synergistota > Thermanaerovibrio)
Derived from the reference map by orthology, which does not show that the pathway is active here.
Class: Environmental Information Processing > Membrane transport

[Genes]
  Taci_1384: outer membrane efflux protein [K12340]
  Taci_1525: outer membrane efflux protein [K12340]
  Taci_1217: protein-export membrane protein SecD [K03072]
  Taci_1216: protein-export membrane protein SecF [K03074]
  Taci_1513: preprotein translocase, SecE subunit [K03073]
  Taci_1530: preprotein translocase, SecG subunit [K03075]
  Taci_1164: preprotein translocase, SecY subunit [K03076]
  Taci_1218: preprotein translocase, YajC subunit [K03210]
  Taci_0705: 60 kDa inner membrane insertion protein [K03217]
  Taci_0646: preprotein translocase, SecA subunit [K03070; EC 7.4.2.8]
  Taci_1016: signal recognition particle-docking protein FtsY [K03110]
  Taci_1418: signal recognition particle protein [K03106; EC 3.6.5.4]
